Phosphonate and phosphinate metabolism in unclassified Lachnospiraceae (metagenomic species pangenome msp_0165)
Subsystem of Gut microbiome atlas model msp_0165, a genome-scale metabolic model of unclassified Lachnospiraceae (metagenomic species pangenome msp_0165). It holds 6 reactions.
The model file names no subsystems; reactions are grouped by the subsystem or pathway that their identifiers have in BiGG, VMH, KEGG or MetaCyc, so a group may be only a fragment of its pathway.

- Phosphoenolpyruvate → H+ + 3-Phosphonopyruvate in the cytosol. Phosphoenolpyruvate 2,3-phosphonomutase (EC 5.4.2.9), no gene assigned.
- H+ + 3-Phosphonopyruvate → CO2 + Phosphonoacetaldehyde in the cytosol. 3-phosphonopyruvate carboxy-lyase (EC 4.1.1.82), no gene assigned.
- H2O + Phosphonoacetaldehyde → Phosphate + Acetaldehyde in the cytosol. 2-Phosphonoacetaldehyde phosphonohydrolase (EC 3.11.1.1), no gene assigned.
- Pyruvate + Ciliatine ⇌ L-Alanine + Phosphonoacetaldehyde in the cytosol. (2-Aminoethyl)phosphonate:pyruvate aminotransferase (EC 2.6.1.37), no gene assigned.
- CTP + H+ + 2-Trimethylaminoethylphosphonate ⇌ PPi + CMP-2-trimethylaminoethylphosphonate in the cytosol. CTP:choline-phosphate cytidylyltransferase (EC 2.7.7.15), no gene assigned.
- Acetyl-CoA + Demethylphosphinothricin ⇌ CoA + N-Adpt in the cytosol. acetyl-CoA:demethylphosphinothricin N-acetyltransferase (EC 2.3.1.-, 2.3.1.183), no gene assigned.